EMBL GEMs Corynebacterium uterequi DSM 45634: genome-scale metabolic model of Corynebacterium uterequi DSM 45634
Built automatically with CarveMe from the RefSeq genome (Machado et al. 2018, PMID 30192979).

The model has 1127 reactions, 864 metabolites and 548 genes. Metabolites by compartment: cytosol 614, extracellular space 133, periplasm 117.
The model file names no subsystems; reactions are grouped by the subsystem or pathway that their identifiers have in BiGG, VMH, KEGG or MetaCyc, so a group may be only a fragment of its pathway.

Subsystems (reactions, genes):
- Exchange and demand reactions: 135, 0
- Cofactor and Prosthetic Group Biosynthesis: 99, 75
- Transport, Inner Membrane: 93, 46
- Nucleotide Salvage Pathway: 68, 34
- Transport: 67, 54
- Alternate Carbon Metabolism: 65, 47
- Cell Envelope Biosynthesis: 61, 31
- Glycerophospholipid metabolism: 46, 7
- Transport, Outer Membrane Porin: 41, 1
- Transport, extracellular: 41, 25
- Inorganic Ion Transport and Metabolism: 22, 13
- Arginine and proline metabolism: 21, 17
- Purine and Pyrimidine Biosynthesis: 21, 18
- Glycolysis / Gluconeogenesis: 20, 23
- Tyrosine, Tryptophan, and Phenylalanine Metabolism: 19, 16
- Lipopolysaccharide Biosynthesis / Recycling: 15, 1
- Oxidative Phosphorylation: 15, 26
- Valine, leucine, and isoleucine metabolism: 14, 11
- Methionine Metabolism: 14, 11
- Folate Metabolism: 14, 8
- Membrane Lipid Metabolism: 13, 0
- Threonine and Lysine Metabolism: 12, 16
- Histidine metabolism: 10, 11
- Citric Acid Cycle: 9, 10
- Membrane Metabolism: 9, 1
- Glycine and Serine Metabolism: 8, 9
- Pentose phosphate pathway: 8, 7
- 4 hydroxyphenylacetate catabolism: 7, 2
- Pyruvate metabolism: 7, 6
- Cysteine Metabolism: 7, 11
- Alanine and Aspartate Metabolism: 6, 6
- Transport, Outer Membrane: 6, 1
- Reactions with no subsystem: 6, 5
- Anaplerotic Reactions: 6, 6
- Redox Metabolism: 5, 3
- Fatty Acid Metabolism: 5, 0
- Murein Recycling: 4, 2
- TCA cycle: 4, 3
- Methylglyoxal Metabolism: 4, 5
- Polyprenyl Metabolism: 4, 1
- Sulfur metabolism: 4, 2
- Amino Acid Metabolism: 3, 3
- Purine metabolism: 3, 2
- Fatty acid activation: 3, 4
- Fructose and mannose metabolism: 3, 1
- Central Metabolism: 3, 6
- Galactose metabolism: 3, 2
- Murein Biosynthesis: 3, 4
- PHAs Metabolism: 2, 1
- Nucleotide Metabolism: 2, 2
- Starch and sucrose metabolism: 2, 3
- Aromatic Compound degradation: 2, 0
- Secondary transporters: 2, 1
- Glycerolipid metabolism: 2, 1
- Folate biosynthesis: 2, 0
- Riboflavin metabolism: 2, 2
- Glucan Metabolism: 2, 2
- Glyoxylate Metabolism: 2, 2
- Nitrogen metabolism: 2, 2
- Vitamins and Cofactor Biosynthesis: 2, 2
- Sugar Metabolism: 2, 2
- Biomass and maintenance functions: 2, 3
- Gluconeogenesis: 2, 1
- Respiration: 2, 1
- Cofactor Metabolism: 2, 2
- Xylan Metabolism: 2, 2
- Aminosugars metabolism: 1, 1
- Thiamine metabolism: 1, 0
- IMP Biosynthesis: 1, 3
- Ubiquinone Biosynthesis: 1, 1
- Alternate Carbon and Nitrogen source, Amines and Polyamines Metabolism: 1, 1
- Pyrimidine metabolism: 1, 1
- UTP/CTP de novo Synthesis: 1, 1
- Fatty Acid Degradation: 1, 2
- Fatty acid synthesis: 1, 0
- Glycine, serine and threonine metabolism: 1, 1
- One carbon pool by folate: 1, 1
- Glutamate metabolism: 1, 1
- Glyoxylate and dicarboxylate metabolism: 1, 0
- Butanoate metabolism: 1, 1
- Tyrosine metabolism: 1, 1
- Glycine, serine, alanine, and threonine metabolism: 1, 1
- Energy Metabolism: 1, 0
- Channel-type facilitator: 1, 3
- Laminarine Metabolism: 1, 2
- Wood Ljungadhl Pathway: 1, 0
- Nicotinate and nicotinamide metabolism: 1, 1
- Nitrite metabolism: 1, 1
- Propanoate metabolism: 1, 1
- CoA Biosynthesis: 1, 1
- Starch metabolism: 1, 1
- Raffinose Metabolism: 1, 1
- Alternate Carbon source: 1, 0
- Amino acids and related molecules: 1, 0
- Nucleotides: 1, 2
- Oxidoreduction of electron transfer metabolites: 1, 1
- SUCC transport: 1, 1
- SUC transport: 1, 0
- Cofactor and Prosthetic Group Metabolism: 1, 2
- Tryptophan metabolism: 1, 1
- UREA CYCLE: 1, 3

Biomass reaction Biomass reaction: 0.000215957 10-Formyltetrahydrofolate + 0.497466 L-Alanine + 0.000215957 S-Adenosyl-L-methionine + 0.286451 L-Arginine + 0.233442 L-Asparagine + 0.233442 L-Aspartate + 52.4155 ATP + 0.00504062 Calcium + 0.00504062 Chloride + 0.000557809 Coenzyme A + 9.68419e-05 Co2+ + 0.129292 CTP + 0.000686609 Cu2+ + 0.0886878 L-Cysteine + 0.0253397 DATP + 0.0261638 DCTP + 0.0261638 DGTP + 0.0253397 DTTP + 0.000215957 Flavin adenine dinucleotide oxidized + 0.00650293 Fe2+ + 0.00756142 Fe3+ + 0.254849 L-Glutamine + 0.254849 L-Glutamate + 0.59329 Glycine + 0.208303 GTP + 47.0666 H2O + 0.0917461 L-Histidine + 0.281354 L-Isoleucine + 0.189029 Potassium + 0.436303 L-Leucine + 0.332324 L-Lysine + 0.148832 L-Methionine + 0.00840103 Magnesium + 0.000215957 5,10-Methylenetetrahydrofolate + 0.000669178 Mn2+ + 9.68419e-05 Menaquinol 8 + 0.00177318 Nicotinamide adenine dinucleotide + 0.000432883 Nicotinamide adenine dinucleotide phosphate + 0.179414 L-Phenylalanine + 0.214074 L-Proline + 0.000215957 Pyridoxal 5'-phosphate + 0.000215957 Riboflavin + 0.208977 L-Serine + 0.004201 Sulfate + 0.000215957 5,6,7,8-Tetrahydrofolate + 0.000215957 Thiamine diphosphate + 0.245675 L-Threonine + 0.0550478 L-Tryptophan + 0.133541 L-Tyrosine + 0.0968419 Undecaprenyl-diphospho-N-acetylmuramoyl-(N-acetylglucosamine)-L-ala-D-glu-meso-2,6-diaminopimeloyl-D-ala-D-ala + 0.139553 UTP + 0.409798 L-Valine + 0.000330231 Zinc => 52.2462 ADP + 52.2462 H+ + 52.242 Phosphate + 0.749462 Diphosphate